PHGDH
Organism: Homo sapiens
Evidence: text mining, prediction, high-throughput screens or automatic expansion of pathway diagrams; not curated as such by hand
Identifier: O43175
Protein name: D-3-phosphoglycerate dehydrogenase

Text-mined or predicted regulation:
- Transcription factors without a cited paper, each regulates transcription of PHGDH: ATF4 [HOCOMOCO, ReMap, DoRothEA confidence C]; CEBPA, CTCF, EGR1, FOS, FOXA1, GATA2, GATA3, HNF4A, PRDM14, TFAP2C [PAZAR, DoRothEA confidence D]; EP300 [ENCODE-distal]; GFI1B, GRHL2, KLF13, PROX1, SOX10 [ReMap, DoRothEA confidence D]; MITF [PAZAR, ReMap, DoRothEA confidence B]; STAT1 [JASPAR, PAZAR, DoRothEA confidence C]